GMP biosynthesis via salvage pathway in Microvirga aerophila

Class: Purine metabolism. Proteins placed by automatic annotation (unreviewed entries).

Sub-pathway: GMP from guanine
Step 1 of 1: hypoxanthine phosphoribosyltransferase (EC 2.4.2.8); xanthine phosphoribosyltransferase (EC 2.4.2.22). Genes: gpt (MAE02_26430, A0A512BT21)
  IMP + diphosphate = hypoxanthine + 5-phospho-alpha-D-ribose 1-diphosphate [RHEA:17973]
  GMP + diphosphate = guanine + 5-phospho-alpha-D-ribose 1-diphosphate [RHEA:25424]
  XMP + diphosphate = xanthine + 5-phospho-alpha-D-ribose 1-diphosphate [RHEA:10800]
